EMBL GEMs Desulfonatronovibrio magnus AHT22: Glycine and Serine Metabolism
Organism: Desulfonatronovibrio magnus AHT22
6 reactions and 5 genes.
The model file names no subsystems; reactions are grouped by the subsystem or pathway that their identifiers have in BiGG, VMH, KEGG or MetaCyc, so a group may be only a fragment of its pathway.

reaction | equation | compartment | EC | gene rule | PMID
Phosphoglycerate dehydrogenase | 3-Phospho-D-glycerate + NAD+ => 3-Phosphohydroxypyruvate + H+ + NADH | cytosol | 1.1.1.95 | WP_045213315.1 | -
Phosphoserine transaminase | 3-Phosphohydroxypyruvate + L-Glutamate => 2-Oxoglutarate + O-Phospho-L-serine | cytosol | 2.6.1.52 | - | -
Phosphoserine phosphatase (L-serine) | H2O + O-Phospho-L-serine => Phosphate + L-Serine | cytosol | 3.1.3.3 | WP_045216988.1 | -
Glycine hydroxymethyltransferase, reversible | L-Serine + 5,6,7,8-Tetrahydrofolate <=> Glycine + H2O + 5,10-Methylenetetrahydrofolate | cytosol | 2.1.2.1 | WP_045216851.1 | -
Glycine C-acetyltransferase | Acetyl-CoA + Glycine <=> L-2-Amino-3-oxobutanoate + CoA | cytosol | 2.3.1.37 | WP_045215091.1 | -
L-serine deaminase | L-Serine => Ammonium + Pyruvate | cytosol | 4.3.1.19 | WP_045215399.1 | -